Pathway: Lysine biosynthesis - Candidatus Korarchaeum cryptofilum
KEGG pathway kcr00300
Organism: Candidatus Korarchaeum cryptofilum (Prokaryotes > Archaea > Thermoproteota > Korarchaeum)
Projected from a reference pathway through KEGG orthologs, so not all of it need apply to this organism.
Only part of this genome's gene assignments is listed here.
Class: Metabolism > Amino acid metabolism

Lysine biosynthesis, mediated by LysW, 2-aminoadipate => lysine (module M00031, complete in this genome)
Step 1: L-2-Aminoadipate => LysW-gamma-L-alpha-aminoadipate. L-2-Aminoadipate + alpha-Aminoadipate carrier protein LysW + ATP <=> LysW-gamma-L-alpha-aminoadipate + ADP + Orthophosphate (R09775, EC 6.3.2.43). Catalysed by [lysine-biosynthesis-protein LysW]---L-2-aminoadipate ligase: Kcr_0812.
Step 2: LysW-gamma-L-alpha-aminoadipate => LysW-gamma-L-alpha-aminoadipyl 6-phosphate. LysW-gamma-L-alpha-aminoadipate + ATP <=> LysW-gamma-L-alpha-aminoadipyl 6-phosphate + ADP (R09776, EC 2.7.2.17). Catalysed by [amino group carrier protein]-L-2-aminoadipate/L-glutamate 6-kinase: Kcr_0810.
Step 3: LysW-gamma-L-alpha-aminoadipyl 6-phosphate => LysW-gamma-L-alpha-aminoadipate 6-semialdehyde. LysW-gamma-L-alpha-aminoadipyl 6-phosphate + NADPH + H+ <=> LysW-gamma-L-alpha-aminoadipate 6-semialdehyde + NADP+ + Orthophosphate (R09777, EC 1.2.1.103). Catalysed by [amino group carrier protein]-6-phospho-L-2-aminoadipate/5-phospho-L-glutamate reductase: Kcr_0809.
Step 4: LysW-gamma-L-alpha-aminoadipate 6-semialdehyde => LysW-gamma-L-lysine. LysW-gamma-L-alpha-aminoadipate 6-semialdehyde + L-Glutamate <=> LysW-gamma-L-lysine + 2-Oxoglutarate (R09778, EC 2.6.1.118). Catalysed by [amino-group carrier protein]-gamma-(L-lysyl/L-ornithyl)-L-glutamate aminotransferase: Kcr_0813.
Step 5: LysW-gamma-L-lysine => L-Lysine. LysW-gamma-L-lysine + H2O <=> L-Lysine + alpha-Aminoadipate carrier protein LysW (R09779, EC 3.5.1.130). Catalysed by [amino group carrier protein]-lysine/ornithine hydrolase: Kcr_0814.

Lysine biosynthesis, succinyl-DAP pathway, aspartate => lysine (module M00016, partly present)
Step 1: L-Aspartate => 4-Phospho-L-aspartate. ATP + L-Aspartate <=> ADP + 4-Phospho-L-aspartate (R00480, EC 2.7.2.4). Catalysed by aspartate kinase: Kcr_0009, Kcr_0131.
Step 2: 4-Phospho-L-aspartate => L-Aspartate 4-semialdehyde. L-Aspartate 4-semialdehyde + Orthophosphate + NADP+ <=> 4-Phospho-L-aspartate + NADPH + H+ (R02291, EC 1.2.1.11). Catalysed by aspartate-semialdehyde dehydrogenase: Kcr_0132.
Step 3: L-Aspartate 4-semialdehyde => (2S,4S)-4-Hydroxy-2,3,4,5-tetrahydrodipicolinate. L-Aspartate 4-semialdehyde + Pyruvate <=> (2S,4S)-4-Hydroxy-2,3,4,5-tetrahydrodipicolinate + H2O (R10147, EC 4.3.3.7). Catalysed by 4-hydroxy-tetrahydrodipicolinate synthase: Kcr_0342, Kcr_0361.
Step 4: (2S,4S)-4-Hydroxy-2,3,4,5-tetrahydrodipicolinate => 2,3,4,5-Tetrahydrodipicolinate. Reaction R04198 or R04199.
Step 5: 2,3,4,5-Tetrahydrodipicolinate => N-Succinyl-2-L-amino-6-oxoheptanedioate. Reaction R04365.
Step 6: N-Succinyl-2-L-amino-6-oxoheptanedioate <=> N-Succinyl-LL-2,6-diaminoheptanedioate. Reaction R04475.
Step 7: N-Succinyl-LL-2,6-diaminoheptanedioate => LL-2,6-Diaminoheptanedioate. N-Succinyl-LL-2,6-diaminoheptanedioate + H2O <=> Succinate + LL-2,6-Diaminoheptanedioate (R02734, EC 3.5.1.18). Catalysed by succinyl-diaminopimelate desuccinylase: Kcr_0575, Kcr_1556.
Step 8: LL-2,6-Diaminoheptanedioate <=> meso-2,6-Diaminoheptanedioate. Reaction R02735.
Step 9: meso-2,6-Diaminoheptanedioate => L-Lysine. meso-2,6-Diaminoheptanedioate <=> L-Lysine + CO2 (R00451, EC 4.1.1.20). Catalysed by diaminopimelate decarboxylase: Kcr_0922.

Further reactions
  2-Oxoadipate <=> L-2-Aminoadipate. L-2-Aminoadipate + 2-Oxoglutarate <=> 2-Oxoadipate + L-Glutamate (R01939, EC 2.6.1.39). Catalysed by 2-aminoadipate transaminase: Kcr_0092.
  L-Homoserine <=> L-Aspartate 4-semialdehyde. L-Homoserine + NAD+ <=> L-Aspartate 4-semialdehyde + NADH + H+ (R01773, EC 1.1.1.3). Catalysed by homoserine dehydrogenase: Kcr_0008.
  L-Homoserine <=> L-Aspartate 4-semialdehyde. L-Homoserine + NADP+ <=> L-Aspartate 4-semialdehyde + NADPH + H+ (R01775, EC 1.1.1.3). Catalysed by homoserine dehydrogenase: Kcr_0008.

Modules complete in this genome
  Lysine biosynthesis, mediated by LysW, 2-aminoadipate => lysine (M00031)
